L-ascorbate biosynthesis in Streptomyces roseus

Class: Cofactor biosynthesis. Proteins placed by automatic annotation (unreviewed entries).

Other members. Genes: ACS04_17735 (A0A0J6XQC7)
